One subsystem of Path2Models BMID000000141074, a genome-scale metabolic model of Ornithorhynchus anatinus: 20 reactions and 25 genes.
The model assigns no subsystems; reactions are grouped by the KEGG pathway of their KEGG reaction, so a group may be only a fragment of its pathway. Arrows are two-way because the pipeline did not curate directions.

- D-fructofuranose 1,6-bisphosphate(4-) ⇌ D-glyceraldehyde 3-phosphate + glycerone phosphate in the intracellular. D-fructose-1,6-bisphosphate D-glyceraldehyde-3-phosphate-lyase (glycerone-phosphate-forming) (EC 4.1.2.13), encoded by ALDOC or ALDOB.
- glycerone phosphate ⇌ D-glyceraldehyde 3-phosphate in the intracellular. D-glyceraldehyde-3-phosphate aldose-ketose-isomerase (EC 5.3.1.1), encoded by TPI1.
- D-glyceraldehyde + glycerone phosphate ⇌ D-fructofuranose 1-phosphate(2-) in the intracellular. D-Fructose 1-phosphate D-glyceraldehyde-3-phosphate-lyase (EC 4.1.2.13), encoded by ALDOC or ALDOB.
- H(+) + ADP + D-fructofuranose 1-phosphate(2-) ⇌ beta-D-fructofuranose + ATP in the intracellular. ATP:D-fructose 1-phosphotransferase (EC 2.7.1.3), encoded by KHK.
- H(+) + NADH(2-) + beta-D-fructofuranose ⇌ D-glucitol + NAD(+) in the intracellular. D-Glucitol:NAD+ 2-oxidoreductase (EC 1.1.1.12, 1.1.1.14, 1.1.1.15, 1.1.1.9), encoded by SORD.
- H(+) + NADPH + alpha-D-glucose ⇌ D-glucitol + NADP(+) in the intracellular. D-Glucitol:NADP+ 1-oxidoreductase (EC 1.1.1.21), encoded by LOC100075884 or LOC100080918.
- H(+) + GDP-4-dehydro-6-deoxy-alpha-D-mannose(2-) + NADPH ⇌ GDP-beta-L-fucose(2-) + NADP(+) in the intracellular. GDP-L-fucose:NADP+ 4-oxidoreductase (3,5-epimerizing) (EC 1.1.1.271), encoded by GFUS.
- H(+) + beta-L-fucose 1-phosphate(2-) + GTP ⇌ diphosphate(3-) + GDP-beta-L-fucose(2-) in the intracellular. GTP:beta-L-fucose-1-phosphate guanylyltransferase (EC 2.7.7.30), encoded by FPGT.
- H2O + beta-D-fructofuranose 2-phosphate(2-) ⇌ beta-D-fructofuranose + phosphate in the intracellular. D-Fructose 2-phosphate phosphatase (EC 3.1.3.-), encoded by MTMR6.
- H(+) + ADP + beta-D-fructofuranose 6-phosphate(2-) ⇌ beta-D-fructofuranose + ATP in the intracellular. ATP:D-fructose 6-phosphotransferase (EC 2.7.1.1, 2.7.1.4), encoded by HK1 or HKDC1.
- 2 H(+) + Protein histidine + D-fructofuranose 1-phosphate(2-) ⇌ beta-D-fructofuranose + Protein N(pi)-phospho-L-histidine in the intracellular. Protein-N(pai)-phosphohistidine:sugar N(pai)-phosphotransferase (EC 2.7.1.69), encoded by KHK.
- 2 H(+) + D-mannopyranose 6-phosphate(2-) + Protein histidine ⇌ D-mannopyranose + Protein N(pi)-phospho-L-histidine in the intracellular. Protein-N(pai)-phosphohistidine:sugar N(pai)-phosphotransferase (EC 2.7.1.69), encoded by HK1 or HKDC1.
- H(+) + D-mannopyranose 6-phosphate(2-) + ADP ⇌ D-mannopyranose + ATP in the intracellular. ATP:D-mannose 6-phosphotransferase (EC 2.7.1.1, 2.7.1.7), encoded by HK1 or HKDC1.
- H(+) + D-fructofuranose 1,6-bisphosphate(4-) + ADP ⇌ ATP + beta-D-fructofuranose 6-phosphate(2-) in the intracellular. ATP:D-fructose-6-phosphate 1-phosphotransferase (EC 2.7.1.11), encoded by PFKP or PFKL or LOC100081530.
- H2O + D-fructofuranose 1,6-bisphosphate(4-) ⇌ beta-D-fructofuranose 6-phosphate(2-) + phosphate in the intracellular. D-Fructose-1,6-bisphosphate 1-phosphohydrolase (EC 3.1.3.11), encoded by LOC100081530 or PFKP or PFKL.
- H2O + beta-D-fructofuranose 2,6-bisphosphate(4-) ⇌ beta-D-fructofuranose 6-phosphate(2-) + phosphate in the intracellular. beta-D-fructose-2,6-bisphosphate 2-phosphohydrolase (EC 3.1.3.25, 3.1.3.46), encoded by PFKFB4 or PFKFB1 or PFKFB3 or TIGAR or PFKFB2.
- beta-D-fructofuranose 6-phosphate(2-) ⇌ D-mannopyranose 6-phosphate(2-) in the intracellular. D-mannose-6-phosphate aldose-ketose-isomerase (EC 5.3.1.8), encoded by MPI.
- alpha-D-mannose 1-phosphate(2-) ⇌ D-mannopyranose 6-phosphate(2-) in the intracellular. D-mannose 6-phosphate 1,6-phosphomutase (EC 5.4.2.8), encoded by PMM2 or PMM1.
- H2O + GDP-4-dehydro-6-deoxy-alpha-D-mannose(2-) ⇌ GDP-alpha-D-mannose in the intracellular. GDP-mannose 4,6-hydro-lyase (GDP-4-dehydro-6-deoxy-D-mannose-forming) (EC 4.2.1.47), encoded by GMDS.
- H(+) + beta-L-fucose 1-phosphate(2-) + ADP ⇌ ATP + L-fucose in the intracellular. ATP:6-deoxy-L-galactose 1-phosphotransferase (EC 2.7.1.52), encoded by FCSK.

Genes: ALDOC, ALDOB, TPI1, PFKP, PFKL, LOC100081530, LOC100075884, LOC100080918, SORD, KHK, MTMR6, HK1, HKDC1, PFKFB4, PFKFB1, PFKFB3, TIGAR, PFKFB2, MPI, PMM2, PMM1, FPGT, GFUS, GMDS, FCSK

Subsystem: Fructose and mannose metabolism